Organism: Beta vulgaris subsp. vulgaris
Source: MapMan bin assignment (MapMan store resource 534)

Genes assigned to this bin (1):
- bv4_070940_eyof

MapMan bin: RNA biosynthesis > RNA polymerase II-dependent transcription > transcription co-activation > MEDIATOR complex > regulatory kinase module > component MED13
Identifier: 15.3.4.4.4.2
Parent bin: RNA biosynthesis > RNA polymerase II-dependent transcription > transcription co-activation > MEDIATOR complex > regulatory kinase module
